C21-steroid hormone metabolism in Gadus morhua

Class: Lipid metabolism. Proteins placed by automatic annotation (unreviewed entries).

Member: cholesterol monooxygenase (side-chain-cleaving) (EC 1.14.15.6). Genes: Q3ZPI2, CYP11A1 (A0A8C4Z7I6)
  6 reduced [adrenodoxin] + cholesterol + 3 O2 + 6 H(+) = 4-methylpentanal + pregnenolone + 6 oxidized [adrenodoxin] + 4 H2O [RHEA:35739]
